Tyrosine metabolism - Candidatus Methanospirare jalkutatii
KEGG pathway mjk00350
Organism: Candidatus Methanospirare jalkutatii (Prokaryotes > Archaea > Methanobacteriota > Methanospirare)
Derived from the reference map by orthology, which does not show that the pathway is active here.
Only part of this genome's gene assignments is listed here.
Class: Metabolism > Amino acid metabolism

Reactions:
- L-Tyrosine <=> 3-(4-Hydroxyphenyl)pyruvate. L-Tyrosine + 2-Oxoglutarate <=> 3-(4-Hydroxyphenyl)pyruvate + L-Glutamate (R00734, EC 2.6.1.9). Catalysed by histidinol-phosphate aminotransferase: hisC (N2V74_00965), hisC (N2V74_02570), hisC (N2V74_03290), hisC (N2V74_04895), N2V74_07820.
- L-Tyrosine => Tyramine. L-Tyrosine <=> Tyramine + CO2 (R00736, EC 4.1.1.25). Catalysed by tyrosine decarboxylase / aspartate 1-decarboxylase: mfnA (N2V74_01750), mfnA (N2V74_04110).
